Organism: Lonicera japonica
Source: MapMan bin assignment (PLAZA 5.0)

Genes assigned to this bin (2):
- Lj9A492T54
- Lj9A718T43

MapMan bin: Cell wall organisation > lignin > monolignol biosynthesis > hydroxycinnamoyl-CoA:quinate/shikimate O-hydroxycinnamoyltransferase (HCT)
Identifier: 21.6.1.1
Parent bin: Cell wall organisation > lignin > monolignol biosynthesis
